Lipoprotein biosynthesis (diacylglyceryl transfer) in Sphingomonas palmae

Class: Protein modification. Proteins placed by automatic annotation (unreviewed entries).

Member: phosphatidylglycerol--prolipoprotein diacylglyceryl transferase (EC 2.5.1.145). Genes: lgt (SAMN05216382_1674, A0A1H7NT50)
  L-cysteinyl-[prolipoprotein] + a 1,2-diacyl-sn-glycero-3-phospho-(1'-sn-glycerol) = an S-1,2-diacyl-sn-glyceryl-L-cysteinyl-[prolipoprotein] + sn-glycerol 1-phosphate + H(+) [RHEA:56712]
